Molybdopterin biosynthesis in Streptomyces caelestis

Class: Cofactor biosynthesis. Proteins placed by automatic annotation (unreviewed entries).

Member: molybdopterin molybdotransferase (EC 2.10.1.1). Genes: ADK41_21530 (A0A0M8QGZ9), ADK41_28945 (A0A0M9X6N6), HDA41_004110 (A0A7W9H6G4), HDA41_003308 (A0A7W9LTB5)
  adenylyl-molybdopterin + molybdate = Mo-molybdopterin + AMP + H(+) [RHEA:35047]
Member: GTP 3',8-cyclase (EC 4.1.99.22). Genes: moaA (ADK41_16455, A0A0M9X8W1), moaA (HDA41_001789, A0A7W9LRT3)
  GTP + AH2 + S-adenosyl-L-methionine = (8S)-3',8-cyclo-7,8-dihydroguanosine 5'-triphosphate + 5'-deoxyadenosine + L-methionine + A + H(+) [RHEA:49576]
Member: cyclic pyranopterin monophosphate synthase (EC 4.6.1.17). Genes: moaC (ADK41_21525, A0A0M8QH11), moaC (HDA41_003307, A0A7W9LTA2)
  (8S)-3',8-cyclo-7,8-dihydroguanosine 5'-triphosphate = cyclic pyranopterin phosphate + diphosphate [RHEA:49580]
Other members. Genes: ADK41_21520 (A0A0M9X7R2), HDA41_003306 (A0A7W9LTH4)
